Lipopolysaccharide biosynthesis in Rheinheimera tangshanensis

Class: Bacterial outer membrane biogenesis. Proteins placed by automatic annotation (unreviewed entries).

Member: 3-deoxy-8-phosphooctulonate synthase (EC 2.5.1.55). Genes: kdsA (FU839_09495, A0A5C8LYT9)
  D-arabinose 5-phosphate + phosphoenolpyruvate + H2O = 3-deoxy-alpha-D-manno-2-octulosonate-8-phosphate + phosphate [RHEA:14053]
Member: Kdo2-lipid IVA acyltransferase (EC 2.3.1.241). Genes: lpxL (FU839_08010, A0A5C8LWG7)
  an alpha-Kdo-(2->4)-alpha-Kdo-(2->6)-lipid IVA + a fatty acyl-[ACP] = an alpha-Kdo-(2->4)-alpha-Kdo-(2->6)-(acyl)-lipid IVA + holo-[ACP] [RHEA:69396]
